MapMan bin: Coenzyme metabolism > biotin biosynthesis > biotin synthase
Species: Fragaria vesca
Database: MapMan bin assignment (PLAZA 5.0)
Identifier: 7.6.3
Parent bin: Coenzyme metabolism > biotin biosynthesis

Genes assigned to this bin (1):
- FvH4_4g11460
